Organism: Beta vulgaris
Source: MapMan bin assignment (PLAZA 5.0)

Genes assigned to this bin (1):
- EL10Ac1g01750

MapMan bin: External stimuli response > virus > virus infection > susceptibility factor (EXA1)
Identifier: 26.11.3.1
Parent bin: External stimuli response > virus > virus infection
